Central Metabolism in Rhodobacter vinaykumarii DSM 18714
Subsystem of EMBL GEMs Rhodobacter vinaykumarii DSM 18714, a genome-scale metabolic model of Rhodobacter vinaykumarii DSM 18714. It holds 5 reactions and 8 genes.
The model file names no subsystems; reactions are grouped by the subsystem or pathway that their identifiers have in BiGG, VMH, KEGG or MetaCyc, so a group may be only a fragment of its pathway.

reaction | equation | compartment | EC | gene rule | PMID
G3PD: Glycerol-3-phosphate dehydrogenase (FAD) | FAD + Glycerol 3-phosphate -> Dihydroxyacetone phosphate + FADH2 | cytosol | 1.1.99.5 | WP_076366446.1 | -
INS2D: Inositol 2-dehydrogenase | Myo-Inositol + NAD+ -> H+ + NADH + 2-Inosose | cytosol | 1.1.1.18 | WP_076363175.1 | -
OCOAT1: 3-oxoacid CoA-transferase (Succinyl-CoA: acetoacetate) | Acetoacetate + Succinyl-CoA -> Acetoacetyl-CoA + Succinate | cytosol | 2.8.3.5 | WP_076366884.1 and WP_076366886.1 | -
PPDK: Pyruvate,phosphate dikinase. | ATP + Phosphate + Pyruvate -> AMP + H+ + Phosphoenolpyruvate + Diphosphate | cytosol | 2.7.9.1 | WP_076363652.1 | -
RBPC: Ribulose-bisphosphate carboxylase | CO2 + H2O + D-Ribulose 1,5-bisphosphate -> 2 3-Phospho-D-glycerate + 2 H+ | cytosol | 4.1.1.39 | WP_076365084.1 or (WP_076365989.1 and WP_076365991.1) | -